# Xanthomonas citri pv. vignicola CFBP7113

Carbohydrate-active enzymes of this genome, by CAZy family (locus or protein name [GenBank protein]).
Taxonomy ID: 473426
Lineage: cellular organisms; Bacteria; Pseudomonadati; Pseudomonadota; Gammaproteobacteria; Lysobacterales; Lysobacteraceae; Xanthomonas; Xanthomonas citri group; Xanthomonas citri
Glycoside Hydrolases (GH) in 91 proteins; GlycosylTransferases (GT) in 48 proteins; Polysaccharide Lyases (PL) in 5 proteins; Carbohydrate Esterases (CE) in 7 proteins; Carbohydrate-Binding Modules (CBM) in 14 proteins

GH1
  XcvCFBP7113P_19270 [ASL02201.1]
GH2
  XcvCFBP7113P_18965 [ASL02149.1]
  XcvCFBP7113P_07045 [ASL00174.1]
  XcvCFBP7113P_15720 [ASL01602.1]
GH3
  XcvCFBP7113P_13110 [ASL01165.1]
  XcvCFBP7113P_07200 [ASL00200.1]
  XcvCFBP7113P_15725 [ASL01603.1]
  XcvCFBP7113P_07800 [ASL02882.1]
  XcvCFBP7113P_21995 [ASL02644.1]
  XcvCFBP7113P_20165 [ASL02349.1]
GH4
  XcvCFBP7113P_15750 [ASL01606.1]
GH5
  XcvCFBP7113P_13085 [ASL01161.1]
  XcvCFBP7113P_00150 [ASL02759.1]
  XcvCFBP7113P_00155 [ASK99059.1]
  XcvCFBP7113P_00165 [ASK99060.1]
  XcvCFBP7113P_01760 [ASK99310.1]
GH8
  XcvCFBP7113P_17905 [ASL01969.1]
GH9
  XcvCFBP7113P_12640 [ASL01093.1]
GH10
  XcvCFBP7113P_22110 [ASL02660.1]
GH12
  XcvCFBP7113P_17950 [ASL01977.1]
GH13
  XcvCFBP7113P_00725 [ASK99136.1]
  XcvCFBP7113P_04325 [ASK99722.1]
  XcvCFBP7113P_18035 [ASL01990.1]
  XcvCFBP7113P_09060 [ASL00506.1]
  XcvCFBP7113P_00730 (TreS) [ASK99137.1]
  XcvCFBP7113P_02210 (TreY) [ASK99385.1]
GH15
  XcvCFBP7113P_21170 [ASL02510.1]
  XcvCFBP7113P_06240 [ASL00038.1]
  XcvCFBP7113P_16370 [ASL01710.1]
GH16
  XcvCFBP7113P_06865 [ASL00141.1]
GH18
  XcvCFBP7113P_15710 [ASL01601.1]
GH19
  XcvCFBP7113P_05790 [ASK99963.1]
GH23
  XcvCFBP7113P_10105 [ASL00673.1]
  XcvCFBP7113P_17655 [ASL01929.1]
  XcvCFBP7113P_08830 [ASL00471.1]
GH23+CBM50
  XcvCFBP7113P_19670 [ASL02268.1]
GH28
  XcvCFBP7113P_10415 [ASL00727.1]
  XcvCFBP7113P_03620 [ASK99602.1]
GH29
  XcvCFBP7113P_07035 [ASL00172.1]
  XcvCFBP7113P_15705 [ASL01600.1]
GH30
  XcvCFBP7113P_06235 [ASL00037.1]
  XcvCFBP7113P_05020 [ASK99841.1]
GH31
  XcvCFBP7113P_13220 [ASL01185.1]
GH33
  XcvCFBP7113P_15790 [ASL01614.1]
GH35
  XcvCFBP7113P_12775 [ASL01111.1]
  XcvCFBP7113P_15735 [ASL01604.1]
  XcvCFBP7113P_15765 [ASL01609.1]
GH37
  XcvCFBP7113P_03320 (TreA) [ASK99553.1]
GH39
  XcvCFBP7113P_21040 [ASL02489.1]
GH43
  XcvCFBP7113P_22130 [ASL02662.1]
GH43+CBM91
  XcvCFBP7113P_21990 [ASL02643.1]
  XcvCFBP7113P_06810 [ASL00132.1]
  XcvCFBP7113P_00780 [ASK99146.1]
GH51
  XcvCFBP7113P_06870 [ASL02873.1]
GH53
  XcvCFBP7113P_03035 [ASK99517.1]
GH67
  XcvCFBP7113P_21975 [ASL02640.1]
GH73
  XcvCFBP7113P_12035 (FlgJ) [ASL00987.1]
GH77
  XcvCFBP7113P_02205 [ASK99384.1]
GH84
  XcvCFBP7113P_20480 [ASL02398.1]
GH89
  XcvCFBP7113P_03860 [ASK99643.1]
GH92
  XcvCFBP7113P_15760 [ASL01608.1]
  XcvCFBP7113P_06250 [ASL00040.1]
  XcvCFBP7113P_22650 [ASL02738.1]
GH94
  XcvCFBP7113P_21810 [ASL03099.1]
GH95
  XcvCFBP7113P_13215 [ASL01184.1]
  XcvCFBP7113P_10560 [ASL00754.1]
GH97
  XcvCFBP7113P_18960 [ASL02148.1]
GH98+CBM35
  XcvCFBP7113P_04440 [ASK99743.1]
GH103
  XcvCFBP7113P_08240 [ASL00373.1]
  XcvCFBP7113P_22320 [ASL02687.1]
  XcvCFBP7113P_03625 (MltB) [ASK99603.1]
GH108
  XcvCFBP7113P_14095 [ASL01327.1]
  XcvCFBP7113P_16765 [ASL01775.1]
GH113
  XcvCFBP7113P_17870 [ASL01964.1]
GH115
  XcvCFBP7113P_21805 [ASL02613.1]
GH121
  XcvCFBP7113P_12735 [ASL02960.1]
GH125
  XcvCFBP7113P_15755 [ASL01607.1]
GH144
  XcvCFBP7113P_10715 [ASL00781.1]
GH158
  XcvCFBP7113P_04290 [ASK99717.1]
GH186
  XcvCFBP7113P_22255 [ASL03103.1]
GHnc
  XcvCFBP7113P_02140 [ASK99375.1]
  XcvCFBP7113P_17255 [ASL01860.1]
  XcvCFBP7113P_08960 [ASL00493.1]
  XcvCFBP7113P_05995 [ASK99998.1]
  XcvCFBP7113P_03630 [ASK99604.1]
GT1
  XcvCFBP7113P_09210 [ASL00530.1]
  XcvCFBP7113P_20445 [ASL02395.1]
GT2
  XcvCFBP7113P_17495 [ASL03030.1]
  XcvCFBP7113P_17895 [ASL01968.1]
  XcvCFBP7113P_03405 [ASK99564.1]
  XcvCFBP7113P_13650 [ASL01257.1]
  XcvCFBP7113P_17860 [ASL01962.1]
  XcvCFBP7113P_15560 [ASL01574.1]
  XcvCFBP7113P_05930 [ASK99986.1]
  XcvCFBP7113P_17850 [ASL01961.1]
  XcvCFBP7113P_21200 [ASL02516.1]
  XcvCFBP7113P_20385 [ASL02386.1]
  XcvCFBP7113P_17485 [ASL01899.1]
  XcvCFBP7113P_11175 [ASL00856.1]
  XcvCFBP7113P_19115 [ASL02176.1]
  XcvCFBP7113P_19825 [ASL02290.1]
  XcvCFBP7113P_12945 (PgaC) [ASL01139.1]
GT2+GT2
  XcvCFBP7113P_12145 [ASL01009.1]
GT2+GTnc
  XcvCFBP7113P_15890 [ASL01634.1]
GT4
  XcvCFBP7113P_18170 [ASL02014.1]
  XcvCFBP7113P_13615 [ASL01250.1]
  XcvCFBP7113P_09145 [ASL00520.1]
  XcvCFBP7113P_13620 [ASL01251.1]
  XcvCFBP7113P_05555 [ASK99931.1]
  XcvCFBP7113P_19260 [ASL02199.1]
GT4+GT4+GT4
  XcvCFBP7113P_17465 [ASL01895.1]
GT5
  XcvCFBP7113P_02190 [ASK99381.1]
GT9
  XcvCFBP7113P_19630 [ASL02261.1]
GT19
  XcvCFBP7113P_07605 [ASL00272.1]
GT20
  XcvCFBP7113P_16375 (OtsA) [ASL01711.1]
GT25
  XcvCFBP7113P_01045 [ASK99193.1]
GT26
  XcvCFBP7113P_09170 [ASL02908.1]
GT28
  XcvCFBP7113P_04225 (MurG) [ASK99704.1]
GT30
  XcvCFBP7113P_18190 [ASL02017.1]
GT32
  XcvCFBP7113P_12615 [ASL01090.1]
GT41
  XcvCFBP7113P_05065 [ASK99850.1]
GT51
  XcvCFBP7113P_18625 [ASL02089.1]
  XcvCFBP7113P_15565 [ASL01575.1]
  XcvCFBP7113P_15885 (MrcB) [ASL01633.1]
GT70
  XcvCFBP7113P_09160 [ASL00523.1]
GT94
  XcvCFBP7113P_09150 [ASL00521.1]
GT119
  XcvCFBP7113P_04220 (FtsW) [ASK99703.1]
  XcvCFBP7113P_03615 [ASK99601.1]
GT121
  XcvCFBP7113P_19830 [ASL02291.1]
  XcvCFBP7113P_18175 [ASL02015.1]
GTnc
  XcvCFBP7113P_17820 [ASL01955.1]
  XcvCFBP7113P_03985 [ASK99665.1]
PL1
  XcvCFBP7113P_15255 [ASL01530.1]
  XcvCFBP7113P_10425 (fragment) [ASL00729.1]
PL3
  XcvCFBP7113P_02035 (fragment) [ASL02798.1]
PL4
  XcvCFBP7113P_17955 [ASL01978.1]
PL9
  XcvCFBP7113P_08195 [ASL00368.1]
CE4
  XcvCFBP7113P_01495 [ASK99269.1]
CE4+GH153
  XcvCFBP7113P_12940 (PgaB) [ASL01138.1]
CE9
  XcvCFBP7113P_03890 (NagA) [ASK99648.1]
CE11
  XcvCFBP7113P_04255 [ASK99710.1]
CE12
  XcvCFBP7113P_00815 [ASK99151.1]
CE20
  XcvCFBP7113P_13230 [ASL02966.1]
  XcvCFBP7113P_21980 [ASL02641.1]
CBM32
  XcvCFBP7113P_10735 [ASL00785.1]
CBM48+GH13
  XcvCFBP7113P_00735 [ASK99138.1]
  XcvCFBP7113P_02195 [ASK99382.1]
  XcvCFBP7113P_02220 (GlgX) [ASK99387.1]
  XcvCFBP7113P_16510 (GlgX) [ASL01731.1]
  XcvCFBP7113P_02200 (TreZ) [ASK99383.1]
CBM50
  XcvCFBP7113P_20035 [ASL02328.1]
  XcvCFBP7113P_19855 [ASL02296.1]
  XcvCFBP7113P_13470 [ASL01225.1]